Pathway: Lipoic acid metabolism - Daktulosphaira vitifoliae (grape phylloxera)
KEGG pathway dvt00785
Organism: Daktulosphaira vitifoliae (grape phylloxera) (Eukaryotes > Animals > Insects > other Insecta)
The steps and any description are KEGG's general ones. This genome's genes are matched to them by orthology.
Class: Metabolism > Metabolism of cofactors and vitamins

Pyruvate oxidation, pyruvate => acetyl-CoA (module M00307, complete in this genome):
(1) Pyruvate + Thiamin diphosphate => 2-(alpha-Hydroxyethyl)thiamine diphosphate. Pyruvate + Thiamin diphosphate <=> 2-(alpha-Hydroxyethyl)thiamine diphosphate + CO2 (R00014, EC 1.2.4.1). Catalysed by pyruvate dehydrogenase E1 component subunit alpha: 126895871, 126902543; pyruvate dehydrogenase E1 component subunit beta: Pdhb (126895677).
(2) 2-(alpha-Hydroxyethyl)thiamine diphosphate + Enzyme N6-(lipoyl)lysine <=> [Dihydrolipoyllysine-residue acetyltransferase] S-acetyldihydrolipoyllysine + Thiamin diphosphate (R03270, EC 1.2.4.1). Catalysed by pyruvate dehydrogenase E1 component subunit alpha: 126895871, 126902543; pyruvate dehydrogenase E1 component subunit beta: Pdhb.
(3) [Dihydrolipoyllysine-residue acetyltransferase] S-acetyldihydrolipoyllysine => Acetyl-CoA + Enzyme N6-(dihydrolipoyl)lysine. Acetyl-CoA + Enzyme N6-(dihydrolipoyl)lysine <=> CoA + [Dihydrolipoyllysine-residue acetyltransferase] S-acetyldihydrolipoyllysine (R02569, EC 2.3.1.12). Catalysed by pyruvate dehydrogenase E2 component (dihydrolipoyllysine-residue acetyltransferase): 126894626, 126902662.
* Alternative to steps 1-3: Pyruvate => Acetyl-CoA. Pyruvate + CoA + NAD+ <=> Acetyl-CoA + CO2 + NADH + H+ (R00209, EC 1.2.1.104). Catalysed by pyruvate dehydrogenase E1 component subunit alpha: 126895871, 126902543; pyruvate dehydrogenase E1 component subunit beta: Pdhb; dihydrolipoyl dehydrogenase: 126902411; pyruvate dehydrogenase E2 component (dihydrolipoyllysine-residue acetyltransferase): 126894626, 126902662.
(4) Enzyme N6-(dihydrolipoyl)lysine <=> Enzyme N6-(lipoyl)lysine. Enzyme N6-(dihydrolipoyl)lysine + NAD+ <=> Enzyme N6-(lipoyl)lysine + NADH + H+ (R07618, EC 1.8.1.4). Catalysed by dihydrolipoyl dehydrogenase: 126902411.

Glycine cleavage system (module M00621, complete in this genome):
(1) Glycine + Lipoylprotein <=> [Protein]-S8-aminomethyldihydrolipoyllysine + CO2 (R03425, EC 1.4.4.2). Catalysed by glycine cleavage system P protein (glycine dehydrogenase): 126903232.
(2) [Protein]-S8-aminomethyldihydrolipoyllysine + Tetrahydrofolate <=> Dihydrolipoylprotein + 5,10-Methylenetetrahydrofolate + Ammonia (R04125, EC 2.1.2.10). Catalysed by glycine cleavage system T protein (aminomethyltransferase): 126903801, 126907061.
(3) Dihydrolipoylprotein <=> Lipoylprotein. Dihydrolipoylprotein + NAD+ <=> Lipoylprotein + NADH + H+ (R03815, EC 1.8.1.4). Catalysed by dihydrolipoyl dehydrogenase: 126902411.
(4) From the substrate of step 2: Glycine + Tetrahydrofolate => Ammonia + 5,10-Methylenetetrahydrofolate. Glycine + Tetrahydrofolate + NAD+ <=> 5,10-Methylenetetrahydrofolate + Ammonia + CO2 + NADH + H+ (R01221, EC 1.4.1.27). Catalysed by glycine cleavage system P protein (glycine dehydrogenase): 126903232; dihydrolipoyl dehydrogenase: 126902411; glycine cleavage system T protein (aminomethyltransferase): 126903801, 126907061; glycine cleavage system H protein: ppl (126903814).

Lipoic acid biosynthesis, plants and bacteria, octanoyl-ACP => dihydrolipoyl-E2/H (module M00881, partly present):
(1) Octanoyl-[acp] => [Lipoyl-carrier protein E2]-N6-octanoyl-L-lysine. Octanoyl-[acp] + Lipoyl-carrier protein E2 <=> [Lipoyl-carrier protein E2]-N6-octanoyl-L-lysine + Acyl-carrier protein (R12427, EC 2.3.1.181). Catalysed by lipoyltransferase 1: Lipt1 (126902604).
(2) [Lipoyl-carrier protein E2]-N6-octanoyl-L-lysine => Enzyme N6-(dihydrolipoyl)lysine. [Lipoyl-carrier protein E2]-N6-octanoyl-L-lysine + [Fe-S] cluster scaffold protein carrying a [4Fe-4S]2+ cluster + 2 S-Adenosyl-L-methionine + 2 Reduced [2Fe-2S] ferredoxin + 8 H+ <=> Enzyme N6-(dihydrolipoyl)lysine + [Fe-S] cluster scaffold protein + 2 Hydrogen sulfide + 4 Fe2+ + 2 L-Methionine + 2 5'-Deoxyadenosine + 2 Oxidized [2Fe-2S] ferredoxin (R12423, EC 2.8.1.8). Catalysed by lipoyl synthase: Las (126894224).
(3) From the substrate of step 1: Octanoyl-[acp] => [Glycine cleavage system H]-N6-octanoyl-L-lysine. Reaction R12428. No gene is listed for this step.
(4) [Glycine cleavage system H]-N6-octanoyl-L-lysine => Dihydrolipoylprotein. [Glycine cleavage system H]-N6-octanoyl-L-lysine + [Fe-S] cluster scaffold protein carrying a [4Fe-4S]2+ cluster + 2 S-Adenosyl-L-methionine + 2 Reduced [2Fe-2S] ferredoxin + 8 H+ <=> Dihydrolipoylprotein + [Fe-S] cluster scaffold protein + 2 Hydrogen sulfide + 4 Fe2+ + 2 L-Methionine + 2 5'-Deoxyadenosine + 2 Oxidized [2Fe-2S] ferredoxin (R12424, EC 2.8.1.8). Catalysed by lipoyl synthase: Las.

Further reactions:
* Dihydrolipoylprotein => Enzyme N6-(dihydrolipoyl)lysine. Dihydrolipoylprotein + Lipoyl-carrier protein E2 <=> Glycine cleavage system H + Enzyme N6-(dihydrolipoyl)lysine (R12432, EC 2.3.1.204). Catalysed by lipoyltransferase 1: Lipt1.
* Links Enzyme N6-(dihydrolipoyl)lysine + 2-Methylpropanoyl-CoA and [Dihydrolipoyllysine-residue (2-methylpropanoyl)transferase] S-(2-methylpropanoyl)dihydrolipoyllysine. 2-Methylpropanoyl-CoA + Enzyme N6-(dihydrolipoyl)lysine <=> CoA + [Dihydrolipoyllysine-residue (2-methylpropanoyl)transferase] S-(2-methylpropanoyl)dihydrolipoyllysine (R02662, EC 2.3.1.168). Catalysed by 2-oxoisovalerate dehydrogenase E2 component (dihydrolipoyl transacylase): Dbct (126900650).
* Links Enzyme N6-(dihydrolipoyl)lysine + (S)-2-Methylbutanoyl-CoA and [Dihydrolipoyllysine-residue (2-methylpropanoyl)transferase] S-(2-methylbutanoyl)dihydrolipoyllysine. (S)-2-Methylbutanoyl-CoA + Enzyme N6-(dihydrolipoyl)lysine <=> CoA + [Dihydrolipoyllysine-residue (2-methylpropanoyl)transferase] S-(2-methylbutanoyl)dihydrolipoyllysine (R03174, EC 2.3.1.168). Catalysed by 2-oxoisovalerate dehydrogenase E2 component (dihydrolipoyl transacylase): Dbct.
* Links Enzyme N6-(dihydrolipoyl)lysine + 3-Methylbutanoyl-CoA and [Dihydrolipoyllysine-residue (2-methylpropanoyl)transferase] S-(3-methylbutanoyl)dihydrolipoyllysine. 3-Methylbutanoyl-CoA + Enzyme N6-(dihydrolipoyl)lysine <=> CoA + [Dihydrolipoyllysine-residue (2-methylpropanoyl)transferase] S-(3-methylbutanoyl)dihydrolipoyllysine (R04097, EC 2.3.1.168). Catalysed by 2-oxoisovalerate dehydrogenase E2 component (dihydrolipoyl transacylase): Dbct.
* 2-Oxoglutarate + Thiamin diphosphate => 3-Carboxy-1-hydroxypropyl-ThPP. 2-Oxoglutarate + Thiamin diphosphate <=> 3-Carboxy-1-hydroxypropyl-ThPP + CO2 (R00621, EC 1.2.4.2). Catalysed by 2-oxoglutarate dehydrogenase E1 component: Nc73EF (126905179).
* 3-Carboxy-1-hydroxypropyl-ThPP + Enzyme N6-(lipoyl)lysine <=> [Dihydrolipoyllysine-residue succinyltransferase] S-succinyldihydrolipoyllysine + Thiamin diphosphate (R03316, EC 1.2.4.2). Catalysed by 2-oxoglutarate dehydrogenase E1 component: Nc73EF.
* Links Thiamin diphosphate + 3-Methyl-2-oxobutanoic acid and 2-Methyl-1-hydroxypropyl-ThPP. 3-Methyl-2-oxobutanoic acid + Thiamin diphosphate <=> 2-Methyl-1-hydroxypropyl-ThPP + CO2 (R07599, EC 1.2.4.4). Catalysed by 2-oxoisovalerate dehydrogenase E1 component subunit alpha: BckdhA (126907458); 2-oxoisovalerate dehydrogenase E1 component subunit beta: BckdhB (126901210).
* Links 2-Methyl-1-hydroxypropyl-ThPP + Enzyme N6-(lipoyl)lysine and Thiamin diphosphate + [Dihydrolipoyllysine-residue (2-methylpropanoyl)transferase] S-(2-methylpropanoyl)dihydrolipoyllysine. 2-Methyl-1-hydroxypropyl-ThPP + Enzyme N6-(lipoyl)lysine <=> [Dihydrolipoyllysine-residue (2-methylpropanoyl)transferase] S-(2-methylpropanoyl)dihydrolipoyllysine + Thiamin diphosphate (R07600, EC 1.2.4.4). Catalysed by 2-oxoisovalerate dehydrogenase E1 component subunit alpha: BckdhA; 2-oxoisovalerate dehydrogenase E1 component subunit beta: BckdhB.
* Links Thiamin diphosphate + 4-Methyl-2-oxopentanoate and 3-Methyl-1-hydroxybutyl-ThPP. 4-Methyl-2-oxopentanoate + Thiamin diphosphate <=> 3-Methyl-1-hydroxybutyl-ThPP + CO2 (R07601, EC 1.2.4.4). Catalysed by 2-oxoisovalerate dehydrogenase E1 component subunit alpha: BckdhA; 2-oxoisovalerate dehydrogenase E1 component subunit beta: BckdhB.
* Links 3-Methyl-1-hydroxybutyl-ThPP + Enzyme N6-(lipoyl)lysine and Thiamin diphosphate + [Dihydrolipoyllysine-residue (2-methylpropanoyl)transferase] S-(3-methylbutanoyl)dihydrolipoyllysine. 3-Methyl-1-hydroxybutyl-ThPP + Enzyme N6-(lipoyl)lysine <=> [Dihydrolipoyllysine-residue (2-methylpropanoyl)transferase] S-(3-methylbutanoyl)dihydrolipoyllysine + Thiamin diphosphate (R07602, EC 1.2.4.4). Catalysed by 2-oxoisovalerate dehydrogenase E1 component subunit alpha: BckdhA; 2-oxoisovalerate dehydrogenase E1 component subunit beta: BckdhB.
* Links Thiamin diphosphate + (S)-3-Methyl-2-oxopentanoic acid and 2-Methyl-1-hydroxybutyl-ThPP. (S)-3-Methyl-2-oxopentanoic acid + Thiamin diphosphate <=> 2-Methyl-1-hydroxybutyl-ThPP + CO2 (R07603, EC 1.2.4.4). Catalysed by 2-oxoisovalerate dehydrogenase E1 component subunit alpha: BckdhA; 2-oxoisovalerate dehydrogenase E1 component subunit beta: BckdhB.
* Links 2-Methyl-1-hydroxybutyl-ThPP + Enzyme N6-(lipoyl)lysine and Thiamin diphosphate + [Dihydrolipoyllysine-residue (2-methylpropanoyl)transferase] S-(2-methylbutanoyl)dihydrolipoyllysine. 2-Methyl-1-hydroxybutyl-ThPP + Enzyme N6-(lipoyl)lysine <=> [Dihydrolipoyllysine-residue (2-methylpropanoyl)transferase] S-(2-methylbutanoyl)dihydrolipoyllysine + Thiamin diphosphate (R07604, EC 1.2.4.4). Catalysed by 2-oxoisovalerate dehydrogenase E1 component subunit alpha: BckdhA; 2-oxoisovalerate dehydrogenase E1 component subunit beta: BckdhB.
* [Dihydrolipoyllysine-residue succinyltransferase] S-glutaryldihydrolipoyllysine => Enzyme N6-(dihydrolipoyl)lysine + Glutaryl-CoA. Glutaryl-CoA + Enzyme N6-(dihydrolipoyl)lysine <=> CoA + [Dihydrolipoyllysine-residue succinyltransferase] S-glutaryldihydrolipoyllysine (R02571, EC 2.3.1.61). Catalysed by 2-oxoglutarate dehydrogenase E2 component (dihydrolipoamide succinyltransferase): 126904569.
* [Dihydrolipoyllysine-residue succinyltransferase] S-succinyldihydrolipoyllysine => Succinyl-CoA + Enzyme N6-(dihydrolipoyl)lysine. Succinyl-CoA + Enzyme N6-(dihydrolipoyl)lysine <=> CoA + [Dihydrolipoyllysine-residue succinyltransferase] S-succinyldihydrolipoyllysine (R02570, EC 2.3.1.61). Catalysed by 2-oxoglutarate dehydrogenase E2 component (dihydrolipoamide succinyltransferase): 126904569.
* Lipoyl-AMP => Enzyme N6-(lipoyl)lysine. Lipoyl-AMP + Lipoyl-carrier protein E2 <=> Enzyme N6-(lipoyl)lysine + AMP (R12450). Catalysed by lipoyltransferase 1: Lipt1.

Modules complete in this genome:
* Glycine cleavage system (M00621)
* Pyruvate oxidation, pyruvate => acetyl-CoA (M00307)
